A KEGG organism pathway
Organism: Lentzea xerophila (Prokaryotes > Bacteria > Actinomycetota > Lentzea)
Derived from the reference map by orthology, which does not show that the pathway is active here.
Only part of this genome's gene assignments is listed here.

## Reaction sequence 1 (genes listed for only part of it)
1. L-Valine <=> 3-Methyl-2-oxobutanoic acid. Reaction R01214.
2. 3-Methyl-2-oxobutanoic acid => 2-Dehydropantoate. 5,10-Methylenetetrahydrofolate + 3-Methyl-2-oxobutanoic acid + H2O <=> Tetrahydrofolate + 2-Dehydropantoate (R01226, EC 2.1.2.11). Catalysed by 3-methyl-2-oxobutanoate hydroxymethyltransferase: panB (ACRSBM_35085).
3. 2-Dehydropantoate <=> (R)-Pantoate. Reaction R02472.
4. New starting compound: L-Aspartate => beta-Alanine. L-Aspartate <=> beta-Alanine + CO2 (R00489, EC 4.1.1.11). Catalysed by aspartate 1-decarboxylase: panD (ACRSBM_38390).
5. (R)-Pantoate + beta-Alanine => Pantothenate. ATP + (R)-Pantoate + beta-Alanine <=> AMP + Diphosphate + Pantothenate (R02473, EC 6.3.2.1). Catalysed by pantoate--beta-alanine ligase: panC (ACRSBM_38395).

## Further reactions
  Pantetheine 4'-phosphate <=> Dephospho-CoA. ATP + Pantetheine 4'-phosphate <=> Diphosphate + Dephospho-CoA (R03035, EC 2.7.7.3). Catalysed by pantetheine-phosphate adenylyltransferase: coaD (ACRSBM_04260).
  Dephospho-CoA => CoA. ATP + Dephospho-CoA <=> ADP + CoA (R00130, EC 2.7.1.24). Catalysed by dephospho-CoA kinase: coaE (ACRSBM_06700).
  Pyruvate => (S)-2-Acetolactate. (S)-2-Acetolactate + CO2 <=> 2 Pyruvate (R00226, EC 2.2.1.6). Catalysed by acetolactate synthase I/III small subunit: ilvN (ACRSBM_03990), ilvN (ACRSBM_30435).
  (S)-2-Acetolactate => (R)-2,3-Dihydroxy-3-methylbutanoate. (R)-2,3-Dihydroxy-3-methylbutanoate + NADP+ <=> (S)-2-Acetolactate + NADPH + H+ (R04439, EC 1.1.1.86). Catalysed by ketol-acid reductoisomerase: ilvC (ACRSBM_03995).
  (R)-2,3-Dihydroxy-3-methylbutanoate => 3-Methyl-2-oxobutanoic acid. (R)-2,3-Dihydroxy-3-methylbutanoate <=> 3-Methyl-2-oxobutanoic acid + H2O (R04441, EC 4.2.1.9). Catalysed by dihydroxy-acid dehydratase: ilvD (ACRSBM_23165).
  5,6-Dihydrouracil => 3-Ureidopropionate. 5,6-Dihydrouracil + H2O <=> 3-Ureidopropionate (R02269, EC 3.5.2.2). Catalysed by dihydropyrimidinase: hydA (ACRSBM_09435).
  3-Ureidopropionate => beta-Alanine. 3-Ureidopropionate + H2O <=> beta-Alanine + CO2 + Ammonia (R00905, EC 3.5.1.6). Catalysed by beta-ureidopropionase / N-carbamoyl-L-amino-acid hydrolase: ACRSBM_01610.

This pathway is Pantothenate and CoA biosynthesis - Lentzea xerophila.
KEGG pathway lxr00770
Class: Metabolism > Metabolism of cofactors and vitamins

## Modules complete in this genome
  Valine/isoleucine biosynthesis, pyruvate => valine / 2-oxobutanoate => isoleucine (M00019)
  Pantothenate biosynthesis, valine/L-aspartate => pantothenate (M00119)
  Coenzyme A biosynthesis, pantothenate => CoA (M00120)
